Phosphonate and phosphinate metabolism - Epinephelus fuscoguttatus (brown-marbled grouper)
KEGG pathway efo00440
Organism: Epinephelus fuscoguttatus (brown-marbled grouper) (Eukaryotes > Animals > Fishes > other Teleostei)
Genes are placed on KEGG's reference pathway by orthology. The organism may not use every step.
Class: Metabolism > Metabolism of other amino acids

## Reactions
- 2-Aminoethylphosphonate => CMP-2-aminoethylphosphonate. CTP + 2-Aminoethylphosphonate <=> Diphosphate + CMP-2-aminoethylphosphonate (R04247, EC 2.7.7.14). Catalysed by ethanolamine-phosphate cytidylyltransferase: 125879959, pcyt2 (125886003).
- CMP-2-aminoethylphosphonate => Diacylglyceryl-2-aminoethylphosphonate. CMP-2-aminoethylphosphonate + 1,2-Diacyl-sn-glycerol <=> CMP + Diacylglyceryl-2-aminoethylphosphonate (R04920, EC 2.7.8.1). Catalysed by ethanolaminephosphotransferase: selenoi (125897101); choline/ethanolamine phosphotransferase: cept1b (125892361).
- N-Trimethyl-2-aminoethylphosphonate => CMP-N-trimethyl-2-aminoethylphosphonate. CTP + N-Trimethyl-2-aminoethylphosphonate <=> Diphosphate + CMP-N-trimethyl-2-aminoethylphosphonate (R02590, EC 2.7.7.15). Catalysed by choline-phosphate cytidylyltransferase: pcyt1ba (125881778), pcyt1bb (125898295), pcyt1aa (125902082).
- CMP-N-trimethyl-2-aminoethylphosphonate => Diacylglyceryl-N-trimethyl-2-aminoethylphosphonate. CMP-N-trimethyl-2-aminoethylphosphonate + 1,2-Diacyl-sn-glycerol <=> CMP + Diacylglyceryl-N-trimethyl-2-aminoethylphosphonate (R04922, EC 2.7.8.2). Catalysed by diacylglycerol cholinephosphotransferase: chpt1 (125882866); choline/ethanolamine phosphotransferase: cept1b.
